Organism: Brenneria corticis. Proteins placed by automatic annotation (unreviewed entries).

Sub-pathway: D-glyceraldehyde 3-phosphate and pyruvate from D-galactonate
Step 1 of 3: galactonate dehydratase (EC 4.2.1.6). Genes: dgoD (DDT56_00890, A0A2U1UD11)
  D-galactonate = 2-dehydro-3-deoxy-D-galactonate + H2O [RHEA:18649]

Pathway: D-galactonate degradation (carbohydrate acid metabolism) in Brenneria corticis.
